# Pentose phosphate pathway - Acetobacter oryzoeni
KEGG pathway aoy00030
Organism: Acetobacter oryzoeni (Prokaryotes > Bacteria > Alphaproteobacteria > Acetobacter)
Genes are placed on KEGG's reference pathway by orthology. The organism may not use every step.
Class: Metabolism > Carbohydrate metabolism

Pentose phosphate pathway (Pentose phosphate cycle) (module M00004, complete in this genome)
Step 1: beta-D-Glucose 6-phosphate => D-Glucono-1,5-lactone 6-phosphate. beta-D-Glucose 6-phosphate + NADP+ <=> D-Glucono-1,5-lactone 6-phosphate + NADPH + H+ (R02736, EC 1.1.1.363, 1.1.1.49). Catalysed by glucose-6-phosphate 1-dehydrogenase: zwf (EOV40_008780). Alternatively: beta-D-Glucose 6-phosphate + NAD+ <=> D-Glucono-1,5-lactone 6-phosphate + NADH + H+ (R10907, EC 1.1.1.363). Catalysed by glucose-6-phosphate 1-dehydrogenase: zwf.
Step 2: D-Glucono-1,5-lactone 6-phosphate => 6-Phospho-D-gluconate. D-Glucono-1,5-lactone 6-phosphate + H2O <=> 6-Phospho-D-gluconate (R02035, EC 3.1.1.31). Catalysed by 6-phosphogluconolactonase: pgl (EOV40_010905); 6-phosphogluconolactonase: EOV40_005180.
Step 3: 6-Phospho-D-gluconate => D-Ribulose 5-phosphate. 6-Phospho-D-gluconate + NADP+ <=> D-Ribulose 5-phosphate + CO2 + NADPH + H+ (R01528, EC 1.1.1.44). Catalysed by 6-phosphogluconate dehydrogenase: gnd (EOV40_010895). Alternatively: 6-Phospho-D-gluconate + NAD+ <=> D-Ribulose 5-phosphate + CO2 + NADH + H+ (R10221, EC 1.1.1.343). Catalysed by 6-phosphogluconate dehydrogenase: gnd.
Step 4: D-Ribulose 5-phosphate <=> D-Xylulose 5-phosphate (R01529, EC 5.1.3.1). Catalysed by ribulose-phosphate 3-epimerase: EOV40_003935.
Step 5: From the product of step 3: D-Ribulose 5-phosphate <=> D-Ribose 5-phosphate. D-Ribose 5-phosphate <=> D-Ribulose 5-phosphate (R01056, EC 5.3.1.6). Catalysed by ribose 5-phosphate isomerase A: rpiA (EOV40_010910).
Step 6: D-Ribose 5-phosphate + D-Xylulose 5-phosphate <=> Sedoheptulose 7-phosphate + D-Glyceraldehyde 3-phosphate. Sedoheptulose 7-phosphate + D-Glyceraldehyde 3-phosphate <=> D-Ribose 5-phosphate + D-Xylulose 5-phosphate (R01641, EC 2.2.1.1). Catalysed by transketolase: EOV40_000410, tkt (EOV40_010885).
Step 7: Sedoheptulose 7-phosphate + D-Glyceraldehyde 3-phosphate <=> D-Erythrose 4-phosphate + D-Fructose 6-phosphate (R08575, EC 2.2.1.2). Catalysed by transaldolase / glucose-6-phosphate isomerase: EOV40_010890.
Step 8: D-Erythrose 4-phosphate + D-Xylulose 5-phosphate <=> D-Fructose 6-phosphate + D-Glyceraldehyde 3-phosphate. D-Fructose 6-phosphate + D-Glyceraldehyde 3-phosphate <=> D-Erythrose 4-phosphate + D-Xylulose 5-phosphate (R01067, EC 2.2.1.1). Catalysed by transketolase: EOV40_000410, tkt.
Step 9: D-Fructose 6-phosphate <=> alpha-D-Glucose 6-phosphate. alpha-D-Glucose 6-phosphate <=> D-Fructose 6-phosphate (R13199, EC 5.3.1.9). Catalysed by transaldolase / glucose-6-phosphate isomerase: EOV40_010890.
Step 10: alpha-D-Glucose 6-phosphate <=> beta-D-Glucose 6-phosphate (R02739, EC 5.3.1.9). Catalysed by transaldolase / glucose-6-phosphate isomerase: EOV40_010890.

Further reactions
* D-Fructose 1,6-bisphosphate <=> D-Glyceraldehyde 3-phosphate. D-Fructose 1,6-bisphosphate <=> Glycerone phosphate + D-Glyceraldehyde 3-phosphate (R01068, EC 4.1.2.13). Catalysed by fructose-bisphosphate aldolase, class I: EOV40_001375.
* D-Ribose 5-phosphate <=> 5-Phospho-alpha-D-ribose 1-diphosphate. ATP + D-Ribose 5-phosphate <=> AMP + 5-Phospho-alpha-D-ribose 1-diphosphate (R01049, EC 2.7.6.1). Catalysed by ribose-phosphate pyrophosphokinase: EOV40_002080.
* D-Fructose 1,6-bisphosphate => D-Fructose 6-phosphate. D-Fructose 1,6-bisphosphate + H2O <=> D-Fructose 6-phosphate + Orthophosphate (R00762, EC 3.1.3.11). Catalysed by fructose-1,6-bisphosphatase II / sedoheptulose-1,7-bisphosphatase: glpX (EOV40_010250).
* alpha-D-Glucose 6-phosphate <=> beta-D-Fructose 6-phosphate (R02740, EC 5.3.1.9). Catalysed by transaldolase / glucose-6-phosphate isomerase: EOV40_010890.
* D-Gluconic acid => 6-Phospho-D-gluconate. ATP + D-Gluconic acid <=> ADP + 6-Phospho-D-gluconate (R01737, EC 2.7.1.12). Catalysed by gluconokinase: EOV40_010915.
* D-Gluconic acid => 2-Keto-D-gluconic acid. D-Gluconic acid + FAD <=> 2-Keto-D-gluconic acid + FADH2 (R01741, EC 1.1.99.3). Catalysed by gluconate 2-dehydrogenase alpha chain: EOV40_006345; gluconate 2-dehydrogenase gamma chain: EOV40_006340.
* D-Glycerate => 2-Phospho-D-glycerate. D-Glycerate + ATP <=> 2-Phospho-D-glycerate + ADP (R08572, EC 2.7.1.165). Catalysed by glycerate 2-kinase: EOV40_000645.
* D-Glucono-1,5-lactone => D-Gluconic acid. D-Glucono-1,5-lactone + H2O <=> D-Gluconic acid (R01519, EC 3.1.1.17). Catalysed by gluconolactonase: EOV40_002860.
* alpha-D-Ribose 1-phosphate <=> D-Ribose 5-phosphate (R01057, EC 5.4.2.2). Catalysed by phosphoglucomutase: EOV40_008710.
* D-Glucose => D-Glucono-1,5-lactone. D-Glucose + Ubiquinone <=> D-Glucono-1,5-lactone + Ubiquinol (R06620, EC 1.1.5.2). Catalysed by quinoprotein glucose dehydrogenase: EOV40_002935, EOV40_006750.

Modules complete in this genome
* Pentose phosphate pathway (Pentose phosphate cycle) (M00004)
* PRPP biosynthesis, ribose-5P => PRPP (M00005)
* Pentose phosphate pathway, oxidative phase, glucose-6P => ribulose-5P (M00006)
* Pentose phosphate pathway, non-oxidative phase, fructose-6P => ribose-5P (M00007)
